Organism: Nothoprocta pentlandii. Proteins placed by automatic annotation (unreviewed entries).

Member: cholesterol monooxygenase (side-chain-cleaving) (EC 1.14.15.6). Genes: Cyp11a1_0 (NOTPEN_R03115, A0A7K6ZUD7), Cyp11a1_1 (NOTPEN_R14442, A0A7K6ZVK6)
  6 reduced [adrenodoxin] + cholesterol + 3 O2 + 6 H(+) = 4-methylpentanal + pregnenolone + 6 oxidized [adrenodoxin] + 4 H2O [RHEA:35739]

Pathway: C21-steroid hormone metabolism (lipid metabolism) in Nothoprocta pentlandii.
